# Starch and sucrose metabolism - Candidatus Pantoea soli
KEGG pathway pdis00500
Organism: Candidatus Pantoea soli (Prokaryotes > Bacteria > Enterobacteria > Pantoea)
Projected from a reference pathway through KEGG orthologs, so not all of it need apply to this organism.
Class: Metabolism > Carbohydrate metabolism

## Trehalose biosynthesis, D-glucose-1P => trehalose (module M00565, complete in this genome)
1) D-Glucose 1-phosphate => ADP-glucose. ATP + D-Glucose 1-phosphate <=> Diphosphate + ADP-glucose (R00948, EC 2.7.7.27). Catalysed by glucose-1-phosphate adenylyltransferase: glgC (D8B20_01190).
2) ADP-glucose => Amylose. ADP-glucose + Amylose <=> ADP + Amylose (R02421, EC 2.4.1.21). Catalysed by starch synthase: glgA (D8B20_01195).
3) Amylose <=> Starch (R02110, EC 2.4.1.18). Catalysed by 1,4-alpha-glucan branching enzyme: glgB (D8B20_01180).
4) Starch => Maltodextrin. Starch + n H2O <=> (n+1) Maltodextrin (R11261, EC 3.2.1.68). Catalysed by isoamylase: glgX (D8B20_17805).
5) Maltodextrin <=> 1-alpha-D-[(1->4)-alpha-D-Glucosyl](n-1)-alpha-D-glucopyranoside (R01824, EC 5.4.99.15). Catalysed by (1->4)-alpha-D-glucan 1-alpha-D-glucosylmutase: treY (D8B20_17810).
6) 1-alpha-D-[(1->4)-alpha-D-Glucosyl](n-1)-alpha-D-glucopyranoside => alpha,alpha-Trehalose. 1-alpha-D-[(1->4)-alpha-D-Glucosyl](n-1)-alpha-D-glucopyranoside + H2O <=> alpha,alpha-Trehalose + Maltodextrin (R11256, EC 3.2.1.141). Catalysed by maltooligosyltrehalose trehalohydrolase: treZ (D8B20_17815).

## Glycogen degradation, glycogen => glucose-6P (module M00855, complete in this genome)
1) Starch => D-Glucose 1-phosphate. Starch + Orthophosphate <=> Amylose + D-Glucose 1-phosphate (R02111, EC 2.4.1.1). Catalysed by glycogen phosphorylase: D8B20_01200, D8B20_16155, D8B20_18490; 4-alpha-glucanotransferase: D8B20_16150, D8B20_18485; glycogen debranching enzyme: glgX (D8B20_01185).
2) D-Glucose 1-phosphate <=> D-Glucose 6-phosphate (R08639, EC 5.4.2.2). Catalysed by phosphoglucomutase: D8B20_05255.

## Further reactions
* D-Glucose 1-phosphate => UDP-glucose. UTP + D-Glucose 1-phosphate <=> Diphosphate + UDP-glucose (R00289, EC 2.7.7.9). Catalysed by UTP--glucose-1-phosphate uridylyltransferase: galU (D8B20_09330), galF (D8B20_11055).
* D-Glucose => D-Glucose 6-phosphate. ATP + D-Glucose <=> ADP + D-Glucose 6-phosphate (R00299, EC 2.7.1.2). Catalysed by glucokinase: D8B20_12135.
* alpha,alpha-Trehalose => D-Glucose. alpha,alpha-Trehalose + H2O <=> 2 D-Glucose (R00010, EC 3.2.1.28). Catalysed by alpha,alpha-trehalase: treA (D8B20_07215), treF (D8B20_14330).
* D-Glucose 6-phosphate <=> D-Fructose 6-phosphate (R00771, EC 5.3.1.9). Catalysed by glucose-6-phosphate isomerase: D8B20_01140.
* UDP-glucose + D-Glucose 6-phosphate => alpha,alpha'-Trehalose 6-phosphate. UDP-glucose + alpha-D-Glucose 6-phosphate <=> UDP + alpha,alpha'-Trehalose 6-phosphate (R02737, EC 2.4.1.15). Catalysed by trehalose 6-phosphate synthase: D8B20_07405, D8B20_19080.
* alpha,alpha'-Trehalose 6-phosphate => D-Glucose + D-Glucose 6-phosphate. H2O + alpha,alpha'-Trehalose 6-phosphate <=> D-Glucose + D-Glucose 6-phosphate (R00837, EC 3.2.1.93). Catalysed by trehalose-6-phosphate hydrolase: treC (D8B20_17600).
* alpha,alpha'-Trehalose 6-phosphate => alpha,alpha-Trehalose. alpha,alpha'-Trehalose 6-phosphate + H2O <=> alpha,alpha-Trehalose + Orthophosphate (R02778, EC 3.1.3.12). Catalysed by trehalose 6-phosphate phosphatase: D8B20_07400.
* alpha,alpha-Trehalose => alpha,alpha'-Trehalose 6-phosphate. alpha,alpha-Trehalose + Protein N(pi)-phospho-L-histidine <=> alpha,alpha'-Trehalose 6-phosphate + Protein histidine (R02780, EC 2.7.1.201). Catalysed by sugar PTS system EIIA component: D8B20_12295; trehalose PTS system EIIBC or EIIBCA component: treB (D8B20_17605).
* Cellobiose => D-Glucose. Cellobiose + H2O <=> 2 D-Glucose (R00306, EC 3.2.1.21). Catalysed by beta-glucosidase: bglX (D8B20_05715).
* Cellobiose => 6-Phospho-beta-D-glucosyl-(1,4)-D-glucose. Protein N(pi)-phospho-L-histidine + Cellobiose <=> Protein histidine + 6-Phospho-beta-D-glucosyl-(1,4)-D-glucose (R11172, EC 2.7.1.205). Catalysed by cellobiose PTS system EIIA component: D8B20_04170; cellobiose PTS system EIIB component: D8B20_04160; cellobiose PTS system EIIC component: D8B20_04165.
* 6-Phospho-beta-D-glucosyl-(1,4)-D-glucose => D-Glucose 6-phosphate + D-Glucose. 6-Phospho-beta-D-glucosyl-(1,4)-D-glucose + H2O <=> D-Glucose + D-Glucose 6-phosphate (R00839, EC 3.2.1.86). Catalysed by 6-phospho-beta-glucosidase: D8B20_04175, D8B20_14000, D8B20_18875.
* Cellodextrin => Cellobiose + D-Glucose. Cellodextrin + (n-2) H2O <=> (n-2) D-Glucose + Cellobiose (R02887, EC 3.2.1.21). Catalysed by beta-glucosidase: bglX.
* Starch <=> Dextrin + Maltose (R02112, EC 3.2.1.1). Catalysed by alpha-amylase: D8B20_18505.
* Maltose => D-Glucose. Maltose + H2O <=> 2 D-Glucose (R00028, EC 3.2.1.20). Catalysed by alpha-glucosidase: D8B20_19655.
* Maltose => Maltose 6'-phosphate. Protein N(pi)-phospho-L-histidine + Maltose <=> Protein histidine + Maltose 6'-phosphate (R04111, EC 2.7.1.208). Catalysed by sugar PTS system EIIA component: D8B20_12295; maltose/glucose PTS system EIICB component: D8B20_09050, D8B20_16285.
* Maltose => D-Glucose + Amylose. Amylose + n D-Glucose <=> n Maltose (R05196, EC 2.4.1.25). Catalysed by 4-alpha-glucanotransferase: D8B20_16150, D8B20_18485.
* Maltodextrin => Maltose. Maltodextrin + H2O <=> Maltose (R11262, EC 3.2.1.1). Catalysed by alpha-amylase: D8B20_18505.
* Sucrose => D-Glucose + D-Fructose. Sucrose + H2O <=> D-Fructose + D-Glucose (R00801, EC 3.2.1.20, 3.2.1.26). Catalysed by alpha-glucosidase: D8B20_19655; beta-fructofuranosidase: D8B20_17685.
* D-Fructose => D-Fructose 6-phosphate. ATP + D-Fructose <=> ADP + D-Fructose 6-phosphate (R00760, EC 2.7.1.4). Catalysed by fructokinase: D8B20_04300, D8B20_17670.
* Sucrose => Sucrose 6-phosphate. Sucrose + Protein N(pi)-phospho-L-histidine <=> Sucrose 6-phosphate + Protein histidine (R00811, EC 2.7.1.211). Catalysed by sucrose PTS system EIIBCA or EIIBC component: D8B20_17680.
* Sucrose 6-phosphate => D-Fructose + D-Glucose 6-phosphate. Sucrose 6-phosphate + H2O <=> D-Fructose + D-Glucose 6-phosphate (R03921, EC 3.2.1.26). Catalysed by beta-fructofuranosidase: D8B20_17685.
* UDP-glucose => Cellulose. UDP-glucose + Cellulose <=> UDP + Cellulose (R02889, EC 2.4.1.12). Catalysed by cellulose synthase (UDP-forming): bcsA (D8B20_00450), D8B20_00485.
* beta-D-Glucoside => D-Glucose. beta-D-Glucoside + H2O <=> D-Glucose + ROH (R03527, EC 3.2.1.21). Catalysed by beta-glucosidase: bglX.

## Modules complete in this genome
* Trehalose biosynthesis, D-glucose-1P => trehalose (M00565)
* Glycogen degradation, glycogen => glucose-6P (M00855)
* Glycogen biosynthesis, glucose-1P => glycogen/starch (M00854)
